Cell cycle organisation > cytokinesis > endoplasmic reticulum (ER) reorganisation > ER-associated protein (Reticulon)
Aegilops tauschii, MapMan bin assignment (PLAZA 5.0)

Identifier: 13.4.5.1
Parent bin: Cell cycle organisation > cytokinesis > endoplasmic reticulum (ER) reorganisation

Genes assigned to this bin (11):
AET1Gv20201200, AET1Gv20827400, AET1Gv20900000, AET2Gv20573600, AET2Gv21189600, AET3Gv20104000, AET3Gv20341800, AET3Gv20667900, AET4Gv20450400, AET5Gv20970300, AET7Gv20843900
